Pathway: Pyrimidine metabolism - Latimeria chalumnae (coelacanth)
KEGG pathway lcm00240
Organism: Latimeria chalumnae (coelacanth) (Eukaryotes > Animals > Fishes > Coelacanthiformes)
Projected from a reference pathway through KEGG orthologs, so not all of it need apply to this organism.
Class: Metabolism > Nucleotide metabolism

## Pyrimidine degradation, uracil => beta-alanine, thymine => 3-aminoisobutanoate (module M00046, complete in this genome)
(1) Uracil <=> 5,6-Dihydrouracil. 5,6-Dihydrouracil + NADP+ <=> Uracil + NADPH + H+ (R00978, EC 1.3.1.2). Catalysed by dihydropyrimidine dehydrogenase (NADP+): 102354352.
(2) 5,6-Dihydrouracil <=> 3-Ureidopropionate. 5,6-Dihydrouracil + H2O <=> 3-Ureidopropionate (R02269, EC 3.5.2.2). Catalysed by dihydropyrimidinase: DPYS (102355905).
(3) 3-Ureidopropionate => beta-Alanine. 3-Ureidopropionate + H2O <=> beta-Alanine + CO2 + Ammonia (R00905, EC 3.5.1.6). Catalysed by beta-ureidopropionase: UPB1 (102347123).
(4) New starting compound: Thymine <=> (R)-5,6-Dihydrothymine. (R)-5,6-Dihydrothymine + NADP+ <=> Thymine + NADPH + H+ (R01415, EC 1.3.1.2). Catalysed by dihydropyrimidine dehydrogenase (NADP+): 102354352.
(5) (R)-5,6-Dihydrothymine <=> (R)-3-Ureidoisobutyrate. (R)-5,6-Dihydrothymine + H2O <=> (R)-3-Ureidoisobutyrate (R03055, EC 3.5.2.2). Catalysed by dihydropyrimidinase: DPYS.
(6) (R)-3-Ureidoisobutyrate => (R)-3-Amino-2-methylpropanoate. (R)-3-Ureidoisobutyrate + H2O <=> (R)-3-Amino-2-methylpropanoate + CO2 + Ammonia (R04666, EC 3.5.1.6). Catalysed by beta-ureidopropionase: UPB1.

## Pyrimidine deoxyribonucleotide biosynthesis, UDP => dTTP (module M00938, complete in this genome)
(1) UDP => dUDP. dUDP + Thioredoxin disulfide + H2O <=> Thioredoxin + UDP (R02018, EC 1.17.4.1). Catalysed by ribonucleoside-diphosphate reductase subunit M1: RRM1 (102359247); ribonucleoside-diphosphate reductase subunit M2: RRM2 (102361010).
(2) dUDP <=> dUTP. ATP + dUDP <=> ADP + dUTP (R02331, EC 2.7.4.6). Catalysed by nucleoside-diphosphate kinase: NME3 (102347170), NME6 (102352548), NME7 (102354506), 102363061, NME4 (102367466); adenylate/nucleoside-diphosphate kinase: AK9 (102349213).
(3) dUTP => dUMP. dUTP + H2O <=> dUMP + Diphosphate (R02100, EC 3.6.1.23). Catalysed by dUTP diphosphatase: DUT (102349179).
(4) dUMP => dTMP. dUMP + 5,10-Methylenetetrahydrofolate <=> Dihydrofolate + dTMP (R02101, EC 2.1.1.45). Catalysed by thymidylate synthase: TYMS (102347883).
(5) dTMP => dTDP. ATP + dTMP <=> ADP + dTDP (R02094, EC 2.7.4.9). Catalysed by dTMP kinase: DTYMK (102352018).
(6) dTDP <=> dTTP. ATP + dTDP <=> ADP + dTTP (R02093, EC 2.7.4.6). Catalysed by nucleoside-diphosphate kinase: NME3, NME6, NME7, 102363061, NME4; adenylate/nucleoside-diphosphate kinase: AK9.

## Pyrimidine ribonucleotide biosynthesis, UMP => UDP/UTP,CDP/CTP (module M00052, complete in this genome)
(1) UMP <=> UDP. ATP + UMP <=> ADP + UDP (R00158, EC 2.7.4.14). Catalysed by UMP-CMP kinase: CMPK1 (102363916); UMP-CMP kinase 2, mitochondrial: CMPK2 (102353387).
(2) UDP <=> UTP. ATP + UDP <=> ADP + UTP (R00156, EC 2.7.4.6). Catalysed by nucleoside-diphosphate kinase: NME3, NME6, NME7, 102363061, NME4; adenylate/nucleoside-diphosphate kinase: AK9.
(3) UTP => CTP. ATP + UTP + Ammonia <=> ADP + Orthophosphate + CTP (R00571, EC 6.3.4.2). Catalysed by CTP synthase: CTPS1 (102354146). Alternatively: ATP + UTP + L-Glutamine + H2O <=> ADP + Orthophosphate + CTP + L-Glutamate (R00573, EC 6.3.4.2). Catalysed by CTP synthase: CTPS1.
(4) CTP <=> CDP. ATP + CDP <=> ADP + CTP (R00570, EC 2.7.4.6). Catalysed by nucleoside-diphosphate kinase: NME3, NME6, NME7, 102363061, NME4; adenylate/nucleoside-diphosphate kinase: AK9.

## Deoxyribonucleotide biosynthesis, ADP/GDP/CDP/UDP => dATP/dGTP/dCTP/dUTP (module M00053, complete in this genome)
(1) ADP => dADP. dADP + Thioredoxin disulfide + H2O <=> Thioredoxin + ADP (R02017, EC 1.17.4.1). Catalysed by ribonucleoside-diphosphate reductase subunit M1: RRM1; ribonucleoside-diphosphate reductase subunit M2: RRM2.
(2) dADP => dATP. ATP + dADP <=> ADP + dATP (R01137, EC 2.7.4.6). Catalysed by nucleoside-diphosphate kinase: NME3, NME6, NME7, 102363061, NME4; adenylate/nucleoside-diphosphate kinase: AK9.
(3) New starting compound: GDP => dGDP. dGDP + Thioredoxin disulfide + H2O <=> GDP + Thioredoxin (R02019, EC 1.17.4.1). Catalysed by ribonucleoside-diphosphate reductase subunit M1: RRM1; ribonucleoside-diphosphate reductase subunit M2: RRM2.
(4) dGDP => dGTP. ATP + dGDP <=> ADP + dGTP (R01857, EC 2.7.4.6). Catalysed by nucleoside-diphosphate kinase: NME3, NME6, NME7, 102363061, NME4; adenylate/nucleoside-diphosphate kinase: AK9.
(5) New starting compound: CDP => dCDP. dCDP + Thioredoxin disulfide + H2O <=> Thioredoxin + CDP (R02024, EC 1.17.4.1). Catalysed by ribonucleoside-diphosphate reductase subunit M1: RRM1; ribonucleoside-diphosphate reductase subunit M2: RRM2.
(6) dCDP <=> dCTP. ATP + dCDP <=> ADP + dCTP (R02326, EC 2.7.4.6). Catalysed by nucleoside-diphosphate kinase: NME3, NME6, NME7, 102363061, NME4; adenylate/nucleoside-diphosphate kinase: AK9.
(7) New starting compound: UDP => dUDP. Reaction R02018 (RRM1, RRM2), as in step 1 of module M00938.
(8) dUDP <=> dUTP. Reaction R02331 (NME3, NME6, NME7, 102363061, NME4, AK9), as in step 2 of module M00938.

## De novo pyrimidine biosynthesis, glutamine (+ PRPP) => UMP (module M00051, partly present)
(1) L-Glutamine => Carbamoyl phosphate. 2 ATP + L-Glutamine + HCO3- + H2O <=> 2 ADP + Orthophosphate + L-Glutamate + Carbamoyl phosphate (R00575, EC 6.3.5.5). Catalysed by carbamoyl-phosphate synthase / aspartate carbamoyltransferase / dihydroorotase: CAD (102353472).
(2) Carbamoyl phosphate => N-Carbamoyl-L-aspartate. Carbamoyl phosphate + L-Aspartate <=> Orthophosphate + N-Carbamoyl-L-aspartate (R01397, EC 2.1.3.2). Catalysed by carbamoyl-phosphate synthase / aspartate carbamoyltransferase / dihydroorotase: CAD.
(3) N-Carbamoyl-L-aspartate <=> (S)-Dihydroorotate. (S)-Dihydroorotate + H2O <=> N-Carbamoyl-L-aspartate (R01993, EC 3.5.2.3). Catalysed by carbamoyl-phosphate synthase / aspartate carbamoyltransferase / dihydroorotase: CAD.
(4) (S)-Dihydroorotate <=> Orotate. (S)-Dihydroorotate + Quinone <=> Orotate + Hydroquinone (R01868, EC 1.3.5.2). Catalysed by dihydroorotate dehydrogenase: DHODH (102358581).
(5) Orotate + 5-Phospho-alpha-D-ribose 1-diphosphate <=> Orotidine 5'-phosphate. Orotidine 5'-phosphate + Diphosphate <=> Orotate + 5-Phospho-alpha-D-ribose 1-diphosphate (R01870, EC 2.4.2.10). Catalysed by uridine monophosphate synthetase: 102355832, UMPS (102359046).
(6) Orotidine 5'-phosphate => UMP. Orotidine 5'-phosphate <=> UMP + CO2 (R00965, EC 4.1.1.23). Catalysed by uridine monophosphate synthetase: 102355832, UMPS.

## Further reactions
  UMP => Uridine. UMP + H2O <=> Uridine + Orthophosphate (R00963, EC 3.1.3.5). Catalysed by 5'-nucleotidase: NT5M (102363341); 5'-nucleotidase: NT5E (102360964).
  Uridine => UMP. ATP + Uridine <=> ADP + UMP (R00964, EC 2.7.1.48). Catalysed by uridine kinase: UCK2A (102350179), SI:CH211-243J20.2 (102352407), UCK1 (102357591), UCKL1B (102361936).
  Uracil <=> Pseudouridine 5'-phosphate. Uracil + D-Ribose 5-phosphate <=> Pseudouridine 5'-phosphate + H2O (R01055, EC 4.2.1.70). Catalysed by pseudouridylate synthase / pseudouridine kinase: ZGC:136858 (102365846).
  Uridine => UMP. UTP + Uridine <=> UDP + UMP (R00967). Catalysed by uridine kinase: UCK2A, SI:CH211-243J20.2, UCK1, UCKL1B.
  Uridine => UMP. GTP + Uridine <=> GDP + UMP (R00968, EC 2.7.1.48). Catalysed by uridine kinase: UCK2A, SI:CH211-243J20.2, UCK1, UCKL1B.
  Uridine => UMP. ITP + Uridine <=> IDP + UMP (R00970). Catalysed by uridine kinase: UCK2A, SI:CH211-243J20.2, UCK1, UCKL1B.
  Uridine <=> Uracil. Uridine + Orthophosphate <=> Uracil + alpha-D-Ribose 1-phosphate (R01876, EC 2.4.2.3). Catalysed by uridine phosphorylase: UPP2 (102348147), UPP1 (102365626).
  Uridine => UMP. dGTP + Uridine <=> dGDP + UMP (R01880). Catalysed by uridine kinase: UCK2A, SI:CH211-243J20.2, UCK1, UCKL1B.
  Uridine => UMP. dTTP + Uridine <=> dTDP + UMP (R02097). Catalysed by uridine kinase: UCK2A, SI:CH211-243J20.2, UCK1, UCKL1B.
  Uridine => UMP. dCTP + Uridine <=> dCDP + UMP (R02327). Catalysed by uridine kinase: UCK2A, SI:CH211-243J20.2, UCK1, UCKL1B.
  Uridine => UMP. dUTP + Uridine <=> dUDP + UMP (R02332). Catalysed by uridine kinase: UCK2A, SI:CH211-243J20.2, UCK1, UCKL1B.
  UDP => UMP. UDP + H2O <=> UMP + Orthophosphate (R00155, EC 3.6.1.5, 3.6.1.6). Catalysed by apyrase: ENTPD3 (102348651), ENTPD8 (102360392), ENTPD1 (102367063); ectonucleoside triphosphate diphosphohydrolase 5/6: ENTPD6 (102354256), ENTPD5A (102364924); soluble calcium-activated nucleotidase 1: CANT1 (102345277); ectonucleoside triphosphate diphosphohydrolase 4: ENTPD4 (102364599).
  dUMP => dUDP. ATP + dUMP <=> ADP + dUDP (R02098, EC 2.7.4.9). Catalysed by dTMP kinase: DTYMK.
  dUMP => Deoxyuridine. dUMP + H2O <=> Deoxyuridine + Orthophosphate (R02102, EC 3.1.3.5, 3.1.3.89). Catalysed by 5'-nucleotidase: NT5M; 5'-deoxynucleotidase: HDDC2 (102358563); 5'-nucleotidase: NT5E.
  Deoxyuridine => dUMP. ATP + Deoxyuridine <=> ADP + dUMP (R02099, EC 2.7.1.21). Catalysed by thymidine kinase: TK2 (102346403), TK1 (102367191).
  Deoxyuridine <=> Uracil. Deoxyuridine + Orthophosphate <=> Uracil + 2-Deoxy-D-ribose 1-phosphate (R02484, EC 2.4.2.3, 2.4.2.4). Catalysed by uridine phosphorylase: UPP2, UPP1; thymidine phosphorylase: TYMP (102359893).
  dTMP => Thymidine. dTMP + H2O <=> Thymidine + Orthophosphate (R01569, EC 3.1.3.5, 3.1.3.89). Catalysed by 5'-nucleotidase: NT5M; 5'-deoxynucleotidase: HDDC2; 5'-nucleotidase: NT5E.
  Thymidine => dTMP. ATP + Thymidine <=> ADP + dTMP (R01567, EC 2.7.1.21). Catalysed by thymidine kinase: TK2, TK1.
  Thymidine <=> Thymine + 2-Deoxy-D-ribose 1-phosphate. Thymidine + Orthophosphate <=> Thymine + 2-Deoxy-D-ribose 1-phosphate (R01570, EC 2.4.2.4). Catalysed by thymidine phosphorylase: TYMP.
  dTDP => dTMP. dTDP + H2O <=> dTMP + Orthophosphate (R02092, EC 3.6.1.5). Catalysed by apyrase: ENTPD3, ENTPD8, ENTPD1.
  dTTP => dTDP. dTTP + H2O <=> dTDP + Orthophosphate (R02095, EC 3.6.1.5). Catalysed by apyrase: ENTPD3, ENTPD8, ENTPD1.
  dTTP => dTMP. dTTP + H2O <=> dTMP + Diphosphate (R11323, EC 3.6.1.9, 3.6.1.-). Catalysed by ectonucleotide pyrophosphatase/phosphodiesterase family member 1/3: ENPP3 (102348812), ENPP1 (102348989); putative bifunctional nucleoside triphosphate pyrophosphatase / methyltransferase: ASMTL (102349285).
  UTP => UDP. UTP + H2O <=> UDP + Orthophosphate (R00159, EC 3.6.1.5). Catalysed by apyrase: ENTPD3, ENTPD8, ENTPD1.
  UTP => UMP. UTP + H2O <=> UMP + Diphosphate (R00662, EC 3.6.1.9, 3.6.1.-). Catalysed by ectonucleotide pyrophosphatase/phosphodiesterase family member 1/3: ENPP3, ENPP1; putative bifunctional nucleoside triphosphate pyrophosphatase / methyltransferase: ASMTL.
  CTP => CMP. CTP + H2O <=> CMP + Diphosphate (R00515, EC 3.6.1.9, 3.6.1.-). Catalysed by ectonucleotide pyrophosphatase/phosphodiesterase family member 1/3: ENPP3, ENPP1; putative bifunctional nucleoside triphosphate pyrophosphatase / methyltransferase: ASMTL.
  Cytidine => CMP. ATP + Cytidine <=> ADP + CMP (R00513, EC 2.7.1.48). Catalysed by uridine kinase: UCK2A, SI:CH211-243J20.2, UCK1, UCKL1B.
  CMP => Cytidine. CMP + H2O <=> Cytidine + Orthophosphate (R00511, EC 3.1.3.5, 3.1.3.91). Catalysed by 5'-nucleotidase: NT5M; 5'-nucleotidase: NT5E; 7-methylguanosine nucleotidase: NT5C3B (102363786), NT5C3A (102366710).
  Cytidine => CMP. UTP + Cytidine <=> UDP + CMP (R00516). Catalysed by uridine kinase: UCK2A, SI:CH211-243J20.2, UCK1, UCKL1B.
  CMP <=> CDP. ATP + CMP <=> ADP + CDP (R00512, EC 2.7.4.14). Catalysed by UMP-CMP kinase: CMPK1; UMP-CMP kinase 2, mitochondrial: CMPK2.
  CDP => CMP. CDP + H2O <=> CMP + Orthophosphate (R00514, EC 3.6.1.5). Catalysed by apyrase: ENTPD3, ENTPD8, ENTPD1.
  dCTP => dCMP. dCTP + H2O <=> dCMP + Diphosphate (R01668, EC 3.6.1.12). Catalysed by dCTP diphosphatase: DCTPP1 (102360709).
  dCMP => dUMP. dCMP + H2O <=> dUMP + Ammonia (R01663, EC 3.5.4.12). Catalysed by dCMP deaminase: DCTD (102362999).
  dCMP => Deoxycytidine. dCMP + H2O <=> Deoxycytidine + Orthophosphate (R01664, EC 3.1.3.5, 3.1.3.89). Catalysed by 5'-nucleotidase: NT5M; 5'-deoxynucleotidase: HDDC2; 5'-nucleotidase: NT5E.
  Deoxycytidine => dCMP. ATP + Deoxycytidine <=> ADP + dCMP (R01666, EC 2.7.1.74). Catalysed by deoxycitidine/deoxyadenosine/deoxyguanosine kinase: ZGC:110540 (102355337), DCK (102355687).
  dCMP <=> dCDP. ATP + dCMP <=> ADP + dCDP (R01665, EC 2.7.4.14). Catalysed by UMP-CMP kinase: CMPK1; UMP-CMP kinase 2, mitochondrial: CMPK2.
  2'-Deoxy-5-hydroxymethylcytidine-5'-diphosphate => 2'-Deoxy-5-hydroxymethylcytidine-5'-triphosphate. 2'-Deoxy-5-hydroxymethylcytidine-5'-diphosphate + ATP <=> 2'-Deoxy-5-hydroxymethylcytidine-5'-triphosphate + ADP (R00139, EC 2.7.4.6). Catalysed by nucleoside-diphosphate kinase: NME3, NME6, NME7, 102363061, NME4.
  Deoxycytidine => Deoxyuridine. Deoxycytidine + H2O <=> Deoxyuridine + Ammonia (R02485, EC 3.5.4.5). Catalysed by cytidine deaminase: CDAA (102362995).
  Cytidine => CMP. GTP + Cytidine <=> GDP + CMP (R00517, EC 2.7.1.48). Catalysed by uridine kinase: UCK2A, SI:CH211-243J20.2, UCK1, UCKL1B.
  Cytidine => CMP. dATP + Cytidine <=> dADP + CMP (R01548). Catalysed by uridine kinase: UCK2A, SI:CH211-243J20.2, UCK1, UCKL1B.
  Cytidine => Uridine. Cytidine + H2O <=> Uridine + Ammonia (R01878, EC 3.5.4.5). Catalysed by cytidine deaminase: CDAA.
  Cytidine => CMP. dGTP + Cytidine <=> dGDP + CMP (R02091). Catalysed by uridine kinase: UCK2A, SI:CH211-243J20.2, UCK1, UCKL1B.
  Cytidine => CMP. dCTP + Cytidine <=> dCDP + CMP (R02371). Catalysed by uridine kinase: UCK2A, SI:CH211-243J20.2, UCK1, UCKL1B.
  Cytidine => CMP. dUTP + Cytidine <=> dUDP + CMP (R02372). Catalysed by uridine kinase: UCK2A, SI:CH211-243J20.2, UCK1, UCKL1B.
  CTP => CDP. CTP + H2O <=> CDP + Orthophosphate (R00569, EC 3.6.1.5). Catalysed by apyrase: ENTPD3, ENTPD8, ENTPD1.
  Pseudouridine => Pseudouridine 5'-phosphate. ATP + Pseudouridine <=> ADP + Pseudouridine 5'-phosphate (R03315, EC 2.7.1.83). Catalysed by pseudouridylate synthase / pseudouridine kinase: ZGC:136858.

## Modules complete in this genome
  Pyrimidine degradation, uracil => beta-alanine, thymine => 3-aminoisobutanoate (M00046)
  Pyrimidine ribonucleotide biosynthesis, UMP => UDP/UTP,CDP/CTP (M00052)
  Deoxyribonucleotide biosynthesis, ADP/GDP/CDP/UDP => dATP/dGTP/dCTP/dUTP (M00053)
  Pyrimidine deoxyribonucleotide biosynthesis, UDP => dTTP (M00938)
